Na+-translocating NADH dehydrogenase in Salinigranum rubrum GX10

Genome GCF_002906575.1 (Euryarchaeota); 1 of 7 orthologous groups present.

- NqrF, Na+-transporting NADH:ubiquinone oxidoreductase, subunit NqrF (COG2871; EC 7.2.1.1): C2R22_RS10840 (WP_245903011.1, 106 aa)
Not found in this genome: NqrA (COG1726), NqrB (COG1805), NqrC (COG2869), NqrD (COG1347), NqrE (COG2209), NqrM (COG2991)
